EMBL GEMs Spirochaeta lutea JC230, a genome-scale metabolic model of Spirochaeta lutea JC230: subsystems with one or two reactions
The model file names no subsystems; reactions are grouped by the subsystem or pathway that their identifiers have in BiGG, VMH, KEGG or MetaCyc, so a group may be only a fragment of its pathway.

Nucleotide Metabolism
1. Adenylate kinase (Inorganic triphosphate), EC 2.7.4.3
   AMP + Inorganic triphosphate <=> ADP + Diphosphate  (cytosol)
   Genes: WP_037549347.1
2. CTP synthase  NH3, EC 6.3.4.2
   ATP + Ammonium + UTP => ADP + CTP + 2 H+ + Phosphate  (cytosol)
   Genes: WP_037547724.1

IMP Biosynthesis
1. Phosphoribosylaminoimidazole carboxylase, EC 4.1.1.21
   5-amino-1-(5-phospho-D-ribosyl)imidazole + CO2 <=> 5-amino-1-(5-phospho-D-ribosyl)imidazole-4-carboxylate + H+  (cytosol)
   Genes: WP_037548167.1 and WP_037548443.1

TCA cycle
1. Pyruvate dehydrogenase (dihydrolipoamide dehydrogenase) reversible, EC 1.8.1.4
   Nicotinamide adenine dinucleotide + Dihydrolipoamide => H+ + Nicotinamide adenine dinucleotide - reduced + Lipoamide  (cytosol)
   Genes: WP_037546504.1 or WP_052078881.1
2. Oxoglutarate dehydrogenase (lipoamide), EC 1.2.4.2
   2-Oxoglutarate + H+ + Lipoamide <=> CO2 + S Succinyldihydrolipoamide  (cytosol)
   Genes: WP_037549443.1

Glycerolipid metabolism
1. Alcohol dehydrogenase  glycerol  NADP, EC 1.1.1.72
   D-Glyceraldehyde + H+ + Nicotinamide adenine dinucleotide phosphate - reduced => Glycerol + Nicotinamide adenine dinucleotide phosphate  (cytosol)
   Genes: WP_037544612.1 or WP_037544973.1

Urea cycle/amino group metabolism
1. Arginase, EC 3.5.3.1
   L-Arginine + H2O => Ornithine + Urea  (cytosol)
   Genes: WP_052078554.1

Alternate Carbon and Nitrogen source, Amines and Polyamines Metabolism
1. Betaine-aldehyde dehydrogenase, EC 1.2.1.8
   Betaine aldehyde + H2O + Nicotinamide adenine dinucleotide phosphate => Glycine betaine + 2 H+ + Nicotinamide adenine dinucleotide phosphate - reduced  (cytosol)
2. CHOLINE-SULFATASE-RXN, EC 3.1.6.6
   H2O + Choline sulfate => Choline + H+ + Sulfate  (cytosol)

Aromatic Compound degradation
1. Benzoylsuccinyl-CoA thiolase
   Coenzyme A + 4 H+ + O-Succinylbenzoyl-CoA <=> Succinyl-CoA + Benzoyl-CoA  (cytosol)
2. Succinyl:benzoate CoA transferase
   4 H+ + Succinyl-CoA + Benzoate <=> Succinate + Benzoyl-CoA  (cytosol)

Glycerolipid Synthesis
1. CDAPPA HP, EC 3.6.1.26
   H2O + CDP-Diacylglycerol Hp specific => CMP + 2 H+ + Phosphatidic acid Hp specific  (cytosol)
2. DASYN HP, EC 2.7.7.41
   CTP + H+ + Phosphatidic acid Hp specific <=> Diphosphate + CDP-Diacylglycerol Hp specific  (cytosol)
   Genes: WP_081941766.1

Cellulose Metabolism
1. Cellobiose phosphorylase, EC 2.4.1.20
   Phosphate + Cellobiose <=> D-Glucose 1-phosphate + D-Glucose  (cytosol)
   Genes: WP_037550131.1

Other Amino Acid Metabolism
1. Choline dehydrogenase, EC 1.1.1.1
   Choline + Nicotinamide adenine dinucleotide => Betaine aldehyde + H+ + Nicotinamide adenine dinucleotide - reduced  (cytosol)
   Genes: WP_081941957.1

Transport, ABC system
1. Choline sulfate ABC transporter
   ATP [cytosol] + H2O [cytosol] + Choline sulfate [periplasm] => ADP [cytosol] + H+ [cytosol] + Phosphate [cytosol] + Choline sulfate [cytosol]

Secondary transporters
1. Chorismate transport inout via proton symport
   H+ [extracellular space] + Chorismate [extracellular space] <=> Chorismate [cytosol] + H+ [cytosol]
2. D sorbitol transport in via proton symport
   H+ [extracellular space] + D-Sorbitol [extracellular space] => H+ [cytosol] + D-Sorbitol [cytosol]
   Genes: WP_037547443.1

Purine metabolism
1. Deoxyadenosine kinase, EC 2.7.1.76
   ATP + Deoxyadenosine => ADP + DAMP + H+  (cytosol)
   Genes: WP_037546915.1
2. Nucleoside diphosphate kinase  ATPIDP, EC 2.7.4.6
   ATP + IDP => ADP + ITP  (cytosol)
   Genes: WP_037548996.1

Folate biosynthesis
1. Dihydroneopterin aldolase
   Dihydroneopterin => Glycolaldehyde + 2 Amino 4 hydroxy 6 hydroxymethyl 7 8 dihydropteridine  (cytosol)
2. PABB, EC 2.6.1.85
   Chorismate + Ammonium => 4-amino-4-deoxychorismate + H2O  (cytosol)
   Genes: WP_052078947.1

Riboflavin metabolism
1. GTP cyclohydrolase II
   GTP + 3 H2O => Formate + 2 H+ + Diphosphate + 2 5 Diamino 6 hydroxy 4 5 phosphoribosylamino pyrimidine  (cytosol)
   Genes: WP_052078789.1 or WP_081941964.1
2. Diaminohydroxyphosphoribosylaminopyrimidine deaminase
   H+ + H2O + 2 5 Diamino 6 hydroxy 4 5 phosphoribosylamino pyrimidine => 5-Amino-6-(5'-phosphoribosylamino)uracil + Ammonium  (cytosol)
   Genes: WP_037548584.1

Polyprenyl Metabolism
1. Decaprenyl synthase, EC 2.5.1.91
   Farnesyl diphosphate + 7 Isopentenyl diphosphate => 7 Diphosphate + All trans Decaprenyl diphosphate  (cytosol)
   Genes: WP_037545078.1
2. Undecaprenyl-diphosphate synthase
   Isopentenyl diphosphate + All trans Decaprenyl diphosphate => Diphosphate + Undecaprenyl diphosphate  (cytosol)
   Genes: WP_037545078.1

Pyrimidine catabolism
1. Dihydrouracil dehydrogenase (NADP), EC 1.3.1.2
   5,6-dihydrouracil + Nicotinamide adenine dinucleotide phosphate <=> H+ + Nicotinamide adenine dinucleotide phosphate - reduced + Uracil  (cytosol)
   Genes: WP_037547355.1

Fatty Acid Degradation
1. Fatty acid  CoA ligase  tetradecanoate
   ATP + Coenzyme A + Tetradecanoate (n-C14:0) => AMP + Diphosphate + Tetradecanoyl-CoA (n-C14:0CoA)  (cytosol)
   Genes: WP_052078839.1

Fatty Acid Metabolism
1. Fatty acid oxidation (octadecanoate)
   ATP + 9 Coenzyme A + 8 Flavin adenine dinucleotide oxidized + 8 H2O + 8 Nicotinamide adenine dinucleotide + Octadecanoate (n-C18:0) => 9 Acetyl-CoA + AMP + 8 Flavin adenine dinucleotide reduced + 8 H+ + 8 Nicotinamide adenine dinucleotide - reduced + Diphosphate  (cytosol)
2. PLCD
   H2O + Phosphatidyl 1D myo inositol => 1,2-Diacyl-sn-glycerol (dihexadecanoyl, n-C16:0) + H+ + 1D-myo-Inositol 1-phosphate  (cytosol)

Glycine, serine and threonine metabolism
1. Glycine-cleavage complex, EC 1.4.4.2
   Glycine + H+ + Lipoylprotein => CO2 + S Aminomethyldihydrolipoylprotein  (cytosol)

One carbon pool by folate
1. Glycine cleavage complex, EC 2.1.2.10
   5,6,7,8-Tetrahydrofolate + S Aminomethyldihydrolipoylprotein => 5,10-Methylenetetrahydrofolate + Ammonium + Dihydrolipolprotein  (cytosol)
   Genes: WP_052078660.1

Glucan Metabolism
1. Glucan hydrolysis by beta-1,4- and beta-1,3 glucosidase
   3 H2O + Beta-1,3/1,4-glucan (Barley, n=4, Glc beta1->3,4 Glc) => 4 D-Glucose  (cytosol)
   Genes: WP_037547888.1 or WP_052078899.1 or WP_081941992.1
2. Glucan hydrolysis by beta-1,4- and beta-1,3 glucosidase
   5 H2O + Beta-1,3/1,4-glucan (Barley, n=6, Glc beta1->3,4 Glc) => 6 D-Glucose  (cytosol)
   Genes: WP_037547888.1 or WP_052078899.1 or WP_081941992.1

Glyoxylate and dicarboxylate metabolism
1. Glyoxylate dehydrogenase, EC 1.2.3.5
   Glyoxylate + H2O + O2 => H+ + Hydrogen peroxide + Oxalate  (cytosol)
   Genes: WP_081941749.1

Glyoxylate Metabolism
1. Glycerate kinase, EC 2.7.1.31
   ATP + (R)-Glycerate => 3-Phospho-D-glycerate + ADP + H+  (cytosol)
   Genes: WP_037547467.1

Glycogen Metabolism
1. Glycogen hydrolysis by samylases
   1124 H2O + Glycogen (n=1500 repeat units) (glc alpha 1,4/6 glc) => 750 D-Glucose + 375 Maltose  (extracellular space)
   Genes: WP_081941977.1

Calvin cycle/Pentose phosphate pathway
1. Glyoxalase I; Ni-dependent, EC 4.4.1.5
   (R)-S-Lactoylglutathione <=> Reduced glutathione + Methylglyoxal  (cytosol)

Glutathione metabolism
1. Glutathione peridoxase, EC 1.11.1.9
   2 Reduced glutathione + Hydrogen peroxide => Oxidized glutathione + 2 H2O  (cytosol)
   Genes: WP_052078918.1

Nitrite metabolism
1. Hydroxylamine reductase, EC 1.7.99.1
   2 H+ + Nicotinamide adenine dinucleotide - reduced + Hydroxylamine => H2O + Nicotinamide adenine dinucleotide + Ammonium  (cytosol)
   Genes: WP_037549750.1

Butanoate metabolism
1. HCO3 equilibration reaction, EC 4.2.1.1
   CO2 + H2O <=> H+ + Bicarbonate  (cytosol)
   Genes: none (spontaneous)

Tyrosine metabolism
1. 2-hydroxyhepta-2,4-diene-1,7-dioate isomerase
   2-Hydroxyhepta-2-4-dienedioate <=> 2-Oxohept-3-ene-1,7-dioate  (cytosol)
   Genes: WP_037549281.1

Lipids
1. B-ketoacyl synthetase (n-C14:0), EC 2.3.1.41
   Acetyl-CoA + 17 H+ + 6 Malonyl-CoA + 12 Nicotinamide adenine dinucleotide phosphate - reduced => 6 CO2 + 7 Coenzyme A + 5 H2O + 12 Nicotinamide adenine dinucleotide phosphate + Tetradecanoate (n-C14:0)  (cytosol)
   Genes: WP_037548043.1 and WP_063135622.1

Fatty acid elongation
1. B-ketoacyl synthetase (palmitate, n-C16:0), EC 2.3.1.85
   Acetyl-CoA + 20 H+ + 7 Malonyl-CoA + 14 Nicotinamide adenine dinucleotide phosphate - reduced => 7 CO2 + 8 Coenzyme A + 6 H2O + Hexadecanoate (n-C16:0) + 14 Nicotinamide adenine dinucleotide phosphate  (cytosol)
   Genes: WP_037548043.1 and WP_063135622.1

Channel-type facilitator
1. Potassium transport out via proton antiport
   Potassium [cytosol] + H+ [extracellular space] => H+ [cytosol] + Potassium [extracellular space]
   Genes: WP_052078744.1 or WP_081942126.1

Laminarine Metabolism
1. Laminaribiase
   H2O + Laminaribiose => 2 D-Glucose  (cytosol)
   Genes: WP_037547888.1 or WP_052078899.1
2. Laminarinase (extracellular)
   14 H2O + Laminarin (n=30 repeat units, beta -1,3 glc) => 15 Laminaribiose  (extracellular space)
   Genes: WP_081941992.1

Carbohydrates and related molecules
1. Maltodextrin glucosidase  dextrin
   2 H2O + Dextrin => 2 D-Glucose  (cytosol)
   Genes: WP_081942118.1
2. B phosphoglucomutase, EC 5.4.2.6
   Beta D glucose 6 phosphate <=> Beta D Glucose 1 phosphate  (cytosol)
   Genes: WP_037545860.1

Sulfur metabolism
1. Metanesulfonate reductase  NADPH2, EC 1.8.2.2
   3 H2O + 3 Nicotinamide adenine dinucleotide phosphate + Methanethiol <=> 4 H+ + Methanesulfonate + 3 Nicotinamide adenine dinucleotide phosphate - reduced  (cytosol)

Membrane bioenergetics
1. NADH dehydrogenase  Menaquinone 7  no proton
   H+ + Nicotinamide adenine dinucleotide - reduced + Menaquinone 7 => Nicotinamide adenine dinucleotide + Menaquinol 7  (cytosol)
   Genes: WP_037547747.1
2. Nitrate reductase
   2 H+ [cytosol] + Nitrate [cytosol] + Menaquinol 7 [cytosol] => H2O [cytosol] + Nitrite [cytosol] + 2 H+ [extracellular space] + Menaquinone 7 [cytosol]

Biomass and maintenance functions
1. Nucleoside-triphosphatase (ATP), EC 3.6.4.9
   ATP + H2O => ADP + H+ + Phosphate  (cytosol)
   Genes: WP_037544755.1 or WP_037544884.1 or WP_052078447.1 or WP_081941758.1
2. ATP maintenance requirement, EC 3.6.1.15, 3.6.1.3, 3.6.1.5
   ATP + H2O => ADP + H+ + Phosphate  (cytosol)
   Genes: none (spontaneous)

Nitrate Reduction Pathway
1. Nitrite Reductase (hydroxylamine forming)
   5 H+ + Nitrite + 2 Ferredoxin (reduced form 4:2) => H2O + 2 Ferredoxin (oxidized form 4:2) + Hydroxylamine  (cytosol)

Aromatic Acid Breakdown
1. Phenylacetic acid transport via outer membrane porin
   Phenylacetic acid [extracellular space] <=> Phenylacetic acid [periplasm]
   Genes: WP_037548129.1

Gluconeogenesis
1. Pyruvate dehydrogenase (lipoamide), EC 1.2.4.1
   H+ + Pyruvate + Lipoamide => CO2 + S-Acetyldihydrolipoamide  (cytosol)
   Genes: WP_037546504.1 or WP_037546507.1
2. Pyruvate dehydrogenase (dihydrolipoamide) reversible, EC 2.3.1.12
   Coenzyme A + S-Acetyldihydrolipoamide <=> Acetyl-CoA + Dihydrolipoamide  (cytosol)
   Genes: WP_037550356.1

Respiration
1. Polyphosphate kinase
   ATP + Diphosphate => ADP + Inorganic triphosphate  (cytosol)
   Genes: WP_037547756.1

Vitamins and Cofactor Biosynthesis
1. Phosphopantothenate-cysteine ligase, EC 6.3.2.5
   D-4'-Phosphopantothenate + CTP + L-Cysteine => N-((R)-4-Phosphopantothenoyl)-L-cysteine + CDP + H+ + Phosphate  (cytosol)
   Genes: WP_081941892.1

CoA Biosynthesis
1. 4'-Phosphopantothenate:L-cysteine ligase, EC 6.3.2.5
   D-4'-Phosphopantothenate + ATP + L-Cysteine => N-((R)-4-Phosphopantothenoyl)-L-cysteine + AMP + H+ + Diphosphate  (cytosol)
   Genes: WP_081941892.1

Pyridoxine Metabolism
1. Pyridoxal oxidase, EC 1.4.3.5
   2 Hydrogen peroxide + Pyridoxamine => 2 H2O + Ammonium + 0.5 O2 + Pyridoxal  (cytosol)

ATP-driven transport
1. Raffinose transport via ABC system (import)
   ATP [cytosol] + H2O [cytosol] + Raffinose [extracellular space] => ADP [cytosol] + H+ [cytosol] + Phosphate [cytosol] + Raffinose [cytosol]
   Genes: WP_037546291.1 and WP_037546293.1 and WP_081942037.1

Alternate Carbon source
1. Raffinose hydrolase, EC 3.2.1.26
   H2O + Raffinose => D-Fructose + Melibiose  (periplasm)

Pentose and glucuronate interconversions
1. Ribitol transport in via proton symporter
   H+ [extracellular space] + Ribitol [extracellular space] => H+ [cytosol] + Ribitol [cytosol]
2. Ribitol dehydrogenase, EC 1.1.1.56
   Nicotinamide adenine dinucleotide + Ribitol <=> H+ + Nicotinamide adenine dinucleotide - reduced + D-Ribulose  (cytosol)
   Genes: WP_081942064.1

Alanine, aspartate and glutamate metabolism
1. Serine-pyruvate aminotransferase, EC 2.6.1.51
   Pyruvate + L-Serine <=> L-Alanine + Hydroxypyruvate  (cytosol)

Oxidoreduction of electron transfer metabolites
1. Succinyl-coA reductase (NADPH), EC 1.2.1.76
   H+ + Nicotinamide adenine dinucleotide phosphate - reduced + Succinyl-CoA <=> Coenzyme A + Nicotinamide adenine dinucleotide phosphate + Succinic semialdehyde  (cytosol)

Sulfur Cysteine and methionine metabolism
1. Ferredoxin-sulfite reductase, EC 1.8.7.1
   8 H+ + Sulfite + 6 Reduced ferredoxin => 3 H2O + Hydrogen sulfide + 6 Oxidized ferredoxin  (cytosol)

Lipopolysaccharide biosynthesis
1. DTDP-4-dehydrorhamnose reductase, EC 1.1.1.133
   DTDP-L-rhamnose + Nicotinamide adenine dinucleotide phosphate <=> DTDP-4-dehydro-6-deoxy-L-mannose + H+ + Nicotinamide adenine dinucleotide phosphate - reduced  (cytosol)
   Genes: WP_052078862.1

Cofactor and Prosthetic Group Metabolism
1. Hydrogen peroxide reductase (thioredoxin), EC 1.11.1.16
   Hydrogen peroxide + Reduced thioredoxin => 2 H2O + Oxidized thioredoxin  (cytosol)
   Genes: (WP_037547642.1 and WP_037548272.1) or (WP_037548272.1 and WP_037548374.1)

Tryptophan metabolism
1. Tryptophan transaminase, EC 2.6.1.27
   2-Oxoglutarate + L-Tryptophan <=> L-Glutamate + Indolepyruvate  (cytosol)
   Genes: WP_037546081.1 or WP_037547198.1 or WP_037548691.1 or WP_037548692.1 or WP_037550316.1

Aminosugar metabolism
1. UDP-N-acetyl-D-glucosamine 2-epimerase (Hydrolysis), EC 5.1.3.7
   H2O + UDP-N-acetyl-D-glucosamine => N-Acetyl-D-mannosamine + H+ + UDP  (cytosol)
   Genes: WP_037549248.1

UREA CYCLE
1. Urease, EC 3.5.1.5
   2 H+ + H2O + Urea => CO2 + 2 Ammonium  (cytosol)